Aromatic Compounds Degradation, B Ketoadipate pathway in Legionella anisa FDAARGOS 200
Subsystem of EMBL GEMs Legionella anisa FDAARGOS 200, a genome-scale metabolic model of Legionella anisa FDAARGOS 200. It holds 5 reactions and 1 gene.
The model file names no subsystems; reactions are grouped by the subsystem or pathway that their identifiers have in BiGG, VMH, KEGG or MetaCyc, so a group may be only a fragment of its pathway.

- O2 + 3,4-Dihydroxybenzoate => 2 H+ + Cis,cis-Butadiene-1,2,4-tricarboxylate in the cytosol. Protocatechuate 3 4 dioxygenase (EC 1.13.11.3), no gene assigned.
- H+ + Cis,cis-Butadiene-1,2,4-tricarboxylate => 4-Carboxymuconolactone in the cytosol. MUCCY kt (EC 5.5.1.2), no gene assigned.
- H+ + 4-Carboxymuconolactone => CO2 + 5-Oxo-4,5-dihydrofuran-2-acetate in the cytosol. 4CMLCL kt (EC 4.1.1.44), no gene assigned.
- H2O + 5-Oxo-4,5-dihydrofuran-2-acetate => H+ + 3-Oxoadipate in the cytosol. 3-oxoadipate enol-lactone hydrolase (EC 3.1.1.24), encoded by DLD14_RS11150 [WP_019232272_1].
- Succinyl-CoA + 3-Oxoadipate => 3-Oxoadipyl-CoA + Succinate in the cytosol. 3-oxoadipate CoA-transferase (EC 2.8.3.6), no gene assigned.